Tryptophan Metabolism (PW684896)

Organism: Bacteroides sp. D20
Category: Metabolic
Propagated by homology from PW000815

Description:
The biosynthesis of L-tryptophan begins with L-glutamine interacting with a chorismate through a anthranilate synthase which results in a L-glutamic acid, a pyruvic acid, a hydrogen ion and a 2-aminobenzoic acid. The aminobenzoic acid interacts with a phosphoribosyl pyrophosphate through an anthranilate synthase component II resulting in a pyrophosphate and a N-(5-phosphoribosyl)-anthranilate. The latter compound is then metabolized by an indole-3-glycerol phosphate synthase / phosphoribosylanthranilate isomerase resulting in a 1-(o-carboxyphenylamino)-1-deoxyribulose 5'-phosphate. This compound then interacts with a hydrogen ion through a indole-3-glycerol phosphate synthase / phosphoribosylanthranilate isomerase resulting in the release of carbon dioxide, a water molecule and a (1S,2R)-1-C-(indol-3-yl)glycerol 3-phosphate. The latter compound then interacts with a D-glyceraldehyde 3-phosphate and an Indole. The indole interacts with an L-serine through a tryptophan synthase, β subunit dimer resulting in a water molecule and an L-tryptophan. The metabolism of L-tryptophan starts with L-tryptophan being dehydrogenated by a tryptophanase / L-cysteine desulfhydrase resulting in the release of a hydrogen ion, an Indole and a 2-aminoacrylic acid. The latter compound is isomerized into a 2-iminopropanoate. This compound then interacts with a water molecule and a hydrogen ion spontaneously resulting in the release of an Ammonium and a pyruvic acid. The pyruvic acid then interacts with a coenzyme A through a NAD driven pyruvate dehydrogenase complex resulting in the release of a NADH, a carbon dioxide and an Acetyl-CoA

Reactions among these elements:
1. 2-Aminoacrylic acid => 2-iminopropanoate
2. 2-iminopropanoate + Water + Hydrogen Ion => Ammonium + Pyruvic acid
3. NAD + Coenzyme A + Pyruvic acid => Acetyl-CoA + Carbon dioxide + NADH
4. 2-Aminobenzoic acid + Phosphoribosyl pyrophosphate => Pyrophosphate +  N-(5-phosphoribosyl)-anthranilate; enzyme: Anthranilate phosphoribosyltransferase

Proteins:
Anthranilate phosphoribosyltransferase; Indole-3-glycerol phosphate synthase

Genes in the diagram:
trpD, trpC, HMPREF0969_02155

Compounds and other labels in the diagram:
(1S,2R)-1-C-(indol-3-yl)glycerol 3-phosphate; 1-(o-carboxyphenylamino)-1'-deoxyribulose 5'-phosphate; 2-Aminoacrylic acid; 2-Aminobenzoic acid; 2-iminopropanoate; Acetyl-CoA; Ammonium; Anthranilate phosphoribosyltransferase; Carbon dioxide; Chorismate; Coenzyme A; D-Glutamine; D-Glyceraldehyde 3-phosphate; Hydrogen Ion; Indole; L-Glutamic acid; L-Glutamine; L-Serine; L-Tryptophan;  N-(5-phosphoribosyl)-anthranilate; NAD; NADH; Phosphoribosyl pyrophosphate; Protein; Pyrophosphate; Pyruvic acid; Water